Lipoprotein biosynthesis (N-acyl transfer) in Martinezella leucaenae

Class: Protein modification. Proteins placed by automatic annotation (unreviewed entries).

Member: apolipoprotein N-acyltransferase (EC 2.3.1.269). Genes: lnt (GGE60_001604, A0A7W6ZRR0)
  N-terminal S-1,2-diacyl-sn-glyceryl-L-cysteinyl-[lipoprotein] + a glycerophospholipid = N-acyl-S-1,2-diacyl-sn-glyceryl-L-cysteinyl-[lipoprotein] + a 2-acyl-sn-glycero-3-phospholipid + H(+) [RHEA:48228]
